MapMan bin: Protein homeostasis > protein quality control > plastidial Hsp70 chaperone system > nucleotide exchange factor (CGE)
Species: Capsicum annuum
Database: MapMan bin assignment (PLAZA 5.0)
Identifier: 19.1.4.3
Parent bin: Protein homeostasis > protein quality control > plastidial Hsp70 chaperone system

Genes assigned to this bin (2):
- CAN.G128.114
- CAN.G993.38
